L-phenylalanine degradation in Legionella erythra

Class: Amino-acid degradation. Proteins placed by automatic annotation (unreviewed entries).

Sub-pathway: acetoacetate and fumarate from L-phenylalanine
Step 1 of 6: phenylalanine 4-monooxygenase (EC 1.14.16.1). Genes: Lery_0435 (A0A0W0TVM1)
  (6R)-L-erythro-5,6,7,8-tetrahydrobiopterin + L-phenylalanine + O2 = (4aS,6R)-4a-hydroxy-L-erythro-5,6,7,8-tetrahydrobiopterin + L-tyrosine [RHEA:20273]

Not placed at a step:
Other members. Genes: Lery_1716 (A0A0W0TRA3), Lery_0877 (A0A0W0TSX1)
